Ribosome 50S subunit in Desulfofustis limnaeus PPLL

Genome GCF_023169885.1 (Thermodesulfobacteriota); 33 of 33 orthologous groups present.

- RplA, Ribosomal protein L1 (COG0081): DPPLL_RS02435 (WP_284153219.1, 234 aa)
- RplB, Ribosomal protein L2 (COG0090): DPPLL_RS02500 (WP_284153230.1, 273 aa)
- RplC, Ribosomal protein L3 (COG0087): DPPLL_RS02485 (WP_284154627.1, 205 aa)
- RplD, Ribosomal protein L4 (COG0088): DPPLL_RS02490 (WP_284153228.1, 207 aa)
- RplE, Ribosomal protein L5 (COG0094): DPPLL_RS02545 (WP_284153239.1, 179 aa)
- RplF, Ribosomal protein L6P/L9E (COG0097): DPPLL_RS02560 (WP_284153242.1, 179 aa)
- RplI, Ribosomal protein L9 (COG0359): DPPLL_RS07390 (WP_284154158.1, 151 aa)
- RplJ, Ribosomal protein L10 (COG0244): DPPLL_RS02440 (WP_284153220.1, 173 aa)
- RplK, Ribosomal protein L11 (COG0080): DPPLL_RS02430 (WP_284153218.1, 141 aa)
- RplL, Ribosomal protein L7/L12 (COG0222): DPPLL_RS02445 (WP_284153221.1, 127 aa)
- RplM, Ribosomal protein L13 (COG0102): DPPLL_RS05675 (WP_284153842.1, 142 aa)
- RplN, Ribosomal protein L14 (COG0093): DPPLL_RS02535 (WP_284153237.1, 122 aa)
- RplO, Ribosomal protein L15 (COG0200): DPPLL_RS02580 (WP_284154629.1, 150 aa)
- RplP, Ribosomal protein L16/L10AE (COG0197): DPPLL_RS02520 (WP_284153234.1, 138 aa)
- RplQ, Ribosomal protein L17 (COG0203): DPPLL_RS02625 (WP_284153253.1, 129 aa)
- RplR, Ribosomal protein L18 (COG0256): DPPLL_RS02565 (WP_284153243.1, 121 aa)
- RplS, Ribosomal protein L19 (COG0335): DPPLL_RS05310 (WP_284153772.1, 117 aa)
- RplT, Ribosomal protein L20 (COG0292): DPPLL_RS10520 (WP_284151144.1, 118 aa)
- RplU, Ribosomal protein L21 (COG0261): DPPLL_RS07420 (WP_284154164.1, 103 aa)
- RplV, Ribosomal protein L22 (COG0091): DPPLL_RS02510 (WP_284153232.1, 110 aa)
- RplW, Ribosomal protein L23 (COG0089): DPPLL_RS02495 (WP_284153229.1, 95 aa)
- RplX, Ribosomal protein L24 (COG0198): DPPLL_RS02540 (WP_284153238.1, 110 aa)
- RplY, Ribosomal protein L25 (general stress protein Ctc) (COG1825): DPPLL_RS09520 (WP_284154557.1, 184 aa)
- RpmA, Ribosomal protein L27 (COG0211): DPPLL_RS07425 (WP_284154165.1, 85 aa)
- RpmB, Ribosomal protein L28 (COG0227): DPPLL_RS06500 (WP_284154002.1, 64 aa)
- RpmC, Ribosomal protein L29 (COG0255): DPPLL_RS02525 (WP_284153235.1, 63 aa)
- RpmD, Ribosomal protein L30/L7E (COG1841): DPPLL_RS02575 (WP_284153244.1, 60 aa)
- RpmE, Ribosomal protein L31 (COG0254): DPPLL_RS09490 (WP_284154552.1, 74 aa)
- RpmF, Ribosomal protein L32 (COG0333): DPPLL_RS05410 (WP_284153792.1, 61 aa)
- RpmG, Ribosomal protein L33 (COG0267): DPPLL_RS02410 (WP_284153215.1, 49 aa)
- RpmH, Ribosomal protein L34 (COG0230): DPPLL_RS00865 (WP_284152942.1, 45 aa)
- RpmI, Ribosomal protein L35 (COG0291): DPPLL_RS10515 (WP_284151143.1, 65 aa)
- RpmJ, Ribosomal protein L36 (COG0257): DPPLL_RS02600 (WP_284153248.1, 37 aa)
